# beta-Alanine metabolism - Streptomyces lincolnensis
KEGG pathway sls00410
Organism: Streptomyces lincolnensis (Prokaryotes > Bacteria > Actinomycetota > Streptomyces)
Derived from the reference map by orthology, which does not show that the pathway is active here.
Class: Metabolism > Metabolism of other amino acids

[Reactions]
Propanoyl-CoA <=> Propenoyl-CoA. Propanoyl-CoA + Oxygen <=> Propenoyl-CoA + Hydrogen peroxide (R12356, EC 1.3.3.6). Catalysed by acyl-CoA oxidase: SLINC_0275, SLINC_0930.
Propenoyl-CoA <=> 3-Hydroxypropionyl-CoA. 3-Hydroxypropionyl-CoA <=> Propenoyl-CoA + H2O (R03045, EC 4.2.1.17). Catalysed by enoyl-CoA hydratase: SLINC_5880; 3-hydroxyacyl-CoA dehydrogenase / enoyl-CoA hydratase / 3-hydroxybutyryl-CoA epimerase: SLINC_7164.
3-Oxopropanoate => Acetyl-CoA. 3-Oxopropanoate + CoA + NAD+ <=> Acetyl-CoA + CO2 + NADH + H+ (R00705, EC 1.2.1.18, 1.2.1.27). Catalysed by malonate-semialdehyde dehydrogenase (acetylating) / methylmalonate-semialdehyde dehydrogenase: SLINC_3146.
3-Oxopropanoate => Acetyl-CoA. 3-Oxopropanoate + CoA + NADP+ <=> Acetyl-CoA + CO2 + NADPH + H+ (R00706, EC 1.2.1.18). Catalysed by malonate-semialdehyde dehydrogenase (acetylating) / methylmalonate-semialdehyde dehydrogenase: SLINC_3146.
beta-Alanine <=> 3-Oxopropanoate. beta-Alanine + 2-Oxoglutarate <=> 3-Oxopropanoate + L-Glutamate (R00908, EC 2.6.1.19, 2.6.1.55). Catalysed by 4-aminobutyrate aminotransferase: SLINC_0892, SLINC_6816; 4-aminobutyrate aminotransferase / (S)-3-amino-2-methylpropionate transaminase / 5-aminovalerate transaminase: SLINC_6096; taurine---2-oxoglutarate transaminase: SLINC_4626.
beta-Alanine => Pantothenate. ATP + (R)-Pantoate + beta-Alanine <=> AMP + Diphosphate + Pantothenate (R02473, EC 6.3.2.1). Catalysed by pantoate--beta-alanine ligase: SLINC_4779.
L-Aspartate => beta-Alanine. L-Aspartate <=> beta-Alanine + CO2 (R00489, EC 4.1.1.11, 4.1.1.15). Catalysed by aspartate 1-decarboxylase: SLINC_5469, SLINC_7333; glutamate decarboxylase: SLINC_4748.
5,6-Dihydrouracil <=> 3-Ureidopropionate. 5,6-Dihydrouracil + H2O <=> 3-Ureidopropionate (R02269, EC 3.5.2.2). Catalysed by dihydropyrimidinase: SLINC_6819.
3-Ureidopropionate <=> beta-Alanine. 3-Ureidopropionate + H2O <=> beta-Alanine + CO2 + Ammonia (R00905, EC 3.5.1.6). Catalysed by beta-ureidopropionase: SLINC_6815, SLINC_6818; beta-ureidopropionase / N-carbamoyl-L-amino-acid hydrolase: SLINC_3487.
3-Aminopropanal => beta-Alanine. 3-Aminopropanal + NAD+ + H2O <=> beta-Alanine + NADH + H+ (R00904, EC 1.2.1.3). Catalysed by aldehyde dehydrogenase (NAD+): SLINC_0085, SLINC_0529, SLINC_0879, SLINC_1944, SLINC_2658, SLINC_4743, SLINC_5296.
4-Aminobutyraldehyde => 4-Aminobutanoate. 4-Aminobutyraldehyde + NAD+ + H2O <=> 4-Aminobutanoate + NADH + H+ (R02549, EC 1.2.1.3). Catalysed by aldehyde dehydrogenase (NAD+): SLINC_0085, SLINC_0529, SLINC_0879, SLINC_1944, SLINC_2658, SLINC_4743, SLINC_5296.
1,3-Diaminopropane => 3-Aminopropanal. 1,3-Diaminopropane + Oxygen + H2O <=> 3-Aminopropanal + Ammonia + Hydrogen peroxide (R03139, EC 1.4.3.21). Catalysed by primary-amine oxidase: SLINC_6562.
